# Cell cycle organisation > cytokinesis

Organism: Capsicum annuum
Source: MapMan bin assignment (PLAZA 5.0)

Cell cycle organisation > cytokinesis > preprophase microtubule organization (18):
CAN.G59.1, CAN.G37.6, CAN.G941.45, CAN.G154.1, CAN.G1361.6, CAN.G1034.25, CAN.G423.3, CAN.G438.129, CAN.G262.20, CAN.G158.12, CAN.G580.3, CAN.G656.31, CAN.G1104.5, CAN.G27.63, CAN.G186.31, CAN.G1627.24, CAN.G193.3, CAN.G337.155

Cell cycle organisation > cytokinesis > cell-plate formation (23):
- CAN.G118.5
- CAN.G1222.3
- CAN.G129.18
- CAN.G1415.32
- CAN.G1435.4
- CAN.G1445.12
- CAN.G1778.5
- CAN.G208.68
- CAN.G239.8
- CAN.G282.130
- CAN.G388.18
- CAN.G500.62
- CAN.G572.41
- CAN.G630.29
- CAN.G630.70
- CAN.G630.74
- CAN.G631.10
- CAN.G660.42
- CAN.G706.15
- CAN.G756.10
- CAN.G771.62
- CAN.G9.4
- CAN.G916.11

Cell cycle organisation > cytokinesis > phragmoplast microtubule organization (12):
CAN.G1022.2, CAN.G1187.6, CAN.G14.32, CAN.G2005.1, CAN.G220.37, CAN.G303.73, CAN.G322.42, CAN.G337.56, CAN.G370.12, CAN.G407.113, CAN.G638.43, CAN.G742.7

Cell cycle organisation > cytokinesis > phragmoplast disassembly (18):
- CAN.G1129.9
- CAN.G399.10
- CAN.G1705.7
- CAN.G325.5
- CAN.G1034.9
- CAN.G84.26
- CAN.G200.11
- CAN.G69.18
- CAN.G532.24
- CAN.G711.4
- CAN.G176.18
- CAN.G1889.2
- CAN.G54.12
- CAN.G419.27
- CAN.G1583.10
- CAN.G78.113
- CAN.G2430.1
- CAN.G395.25

Cell cycle organisation > cytokinesis > endoplasmic reticulum (ER) reorganisation (27):
CAN.G1129.12 CAN.G1157.1 CAN.G12.13 CAN.G1231.8 CAN.G1354.5 CAN.G1389.20 CAN.G1500.4 CAN.G183.24 CAN.G213.24 CAN.G256.18 CAN.G284.14 CAN.G417.1 CAN.G418.17 CAN.G43.21 CAN.G44.16 CAN.G492.71 CAN.G532.71 CAN.G610.25 CAN.G744.15 CAN.G78.135 CAN.G79.47 CAN.G836.49 CAN.G858.3 CAN.G874.60 CAN.G926.3
CAN.G943.44 CAN.G963.1

Identifier: 13.4
Parent bin: Cell cycle organisation
Child terms with annotated genes: Cell cycle organisation > cytokinesis > preprophase microtubule organization (18); Cell cycle organisation > cytokinesis > cell-plate formation (23); Cell cycle organisation > cytokinesis > phragmoplast microtubule organization (12); Cell cycle organisation > cytokinesis > phragmoplast disassembly (18); Cell cycle organisation > cytokinesis > endoplasmic reticulum (ER) reorganisation (27)
